Organism: Rummeliibacillus stabekisii. Proteins placed by automatic annotation (unreviewed entries).

Sub-pathway: chorismate from D-erythrose 4-phosphate and phosphoenolpyruvate
Step 2 of 7: 3-dehydroquinate synthase (EC 4.2.3.4). Genes: aroB (ATY39_03805, A0A143HA84)
  7-phospho-2-dehydro-3-deoxy-D-arabino-heptonate = 3-dehydroquinate + phosphate [RHEA:21968]
Step 3 of 7: 3-dehydroquinate dehydratase (EC 4.2.1.10). Genes: aroQ (ATY39_04860, A0A143HAV1)
  3-dehydroquinate = 3-dehydroshikimate + H2O [RHEA:21096]
Step 4 of 7: shikimate dehydrogenase (NADP(+)) (EC 1.1.1.25). Genes: aroE (ATY39_04110, A0A143HAE0)
  shikimate + NADP(+) = 3-dehydroshikimate + NADPH + H(+) [RHEA:17737]
Step 5 of 7: shikimate kinase (EC 2.7.1.71). Genes: aroK (ATY39_04815, A0A143HAS5)
  shikimate + ATP = 3-phosphoshikimate + ADP + H(+) [RHEA:13121]
Step 6 of 7: 3-phosphoshikimate 1-carboxyvinyltransferase (EC 2.5.1.19). Genes: aroA (ATY39_03825, A0A143HH43)
  3-phosphoshikimate + phosphoenolpyruvate = 5-O-(1-carboxyvinyl)-3-phosphoshikimate + phosphate [RHEA:21256]
Step 7 of 7: chorismate synthase (EC 4.2.3.5). Genes: aroC (ATY39_03800, A0A143HAA8)
  5-O-(1-carboxyvinyl)-3-phosphoshikimate = chorismate + phosphate [RHEA:21020]

Pathway: chorismate biosynthesis (metabolic intermediate biosynthesis) in Rummeliibacillus stabekisii.
